Pathway: Pentose and glucuronate interconversions - Salimicrobium jeotgali
KEGG pathway sje00040
Organism: Salimicrobium jeotgali (Prokaryotes > Bacteria > Bacilli > Salimicrobium)
The steps and any description are KEGG's general ones. This genome's genes are matched to them by orthology.
Class: Metabolism > Carbohydrate metabolism

Reactions
- UDP-glucose <=> UDP-glucuronate. UDP-glucose + H2O + 2 NAD+ <=> UDP-glucuronate + 2 NADH + 2 H+ (R00286, EC 1.1.1.22). Catalysed by UDPglucose 6-dehydrogenase: AAV35_002425.
- D-Glucose 1-phosphate => UDP-glucose. UTP + D-Glucose 1-phosphate <=> Diphosphate + UDP-glucose (R00289, EC 2.7.7.9). Catalysed by UTP--glucose-1-phosphate uridylyltransferase: AAV35_002420.
- 2,5-Dioxopentanoate => 2-Oxoglutarate. 2,5-Dioxopentanoate + NAD+ + H2O <=> 2-Oxoglutarate + NADH + H+ (R11768, EC 1.2.1.-). Catalysed by alpha-ketoglutaric semialdehyde dehydrogenase: AAV35_000715.
- D-Ribulose 5-phosphate <=> D-Xylulose 5-phosphate (R01529, EC 5.1.3.1). Catalysed by ribulose-phosphate 3-epimerase: AAV35_007305.
